EMBL GEMs Piscirickettsia litoralis Y2: Cofactor and Prosthetic Group Biosynthesis
Organism: Piscirickettsia litoralis Y2
105 reactions and 70 genes.
The model file names no subsystems; reactions are grouped by the subsystem or pathway that their identifiers have in BiGG, VMH, KEGG or MetaCyc, so a group may be only a fragment of its pathway.

1. 4-Hydroxy-L-threonine kinase (4HTHRK), EC 2.7.1
   4-Hydroxy-L-threonine + ATP => ADP + H+ + O-Phospho-4-hydroxy-L-threonine  (cytosol)
   Genes: WP_069313536.1

2. Pyridoxine 5'-phosphate synthase (PDX5PS)
   1-deoxy-D-xylulose 5-phosphate + Nicotinamide adenine dinucleotide + O-Phospho-4-hydroxy-L-threonine => CO2 + H+ + 2 H2O + Nicotinamide adenine dinucleotide - reduced + Pyridoxine 5'-phosphate + Phosphate  (cytosol)
   Genes: WP_069312026.1 and WP_077216782.1

3. Pyridoxine 5'-phosphate oxidase (PDX5POi), EC 1.4.3.5
   O2 + Pyridoxine 5'-phosphate => Hydrogen peroxide + Pyridoxal 5'-phosphate  (cytosol)
   Genes: WP_069311676.1 or WP_069312980.1

4. D-alanine transaminase (ALATA_D2)
   D-Alanine + Pyridoxal 5'-phosphate => Pyridoxamine 5'-phosphate + Pyruvate  (cytosol)
   Genes: WP_069313473.1

5. Pyridoxamine 5'-phosphate oxidase (PYAM5PO), EC 1.4.3.5
   H2O + O2 + Pyridoxamine 5'-phosphate => Hydrogen peroxide + Ammonium + Pyridoxal 5'-phosphate  (cytosol)
   Genes: WP_069311676.1 or WP_069312980.1

6. Alanine transaminase (ALATA_L2)
   L-Alanine + Pyridoxal 5'-phosphate => Pyridoxamine 5'-phosphate + Pyruvate  (cytosol)
   Genes: WP_069313473.1

7. 1-deoxy-D-xylulose 5-phosphate synthase (DXPS), EC 2.2.1.7
   Glyceraldehyde 3-phosphate + H+ + Pyruvate => CO2 + 1-deoxy-D-xylulose 5-phosphate  (cytosol)

8. Thiazole phosphate synthesis (THZPSN)
   ATP + L-Cysteine + 1-deoxy-D-xylulose 5-phosphate + L-Tyrosine => 4-Methyl-5-(2-phosphoethyl)-thiazole + L-Alanine + AMP + CO2 + H+ + H2O + Diphosphate + 4-Hydroxy-benzyl alcohol  (cytosol)
   Genes: WP_069311606.1 or WP_069313479.1

9. Thiamine-phosphate diphosphorylase (TMPPP), EC 2.5.1.3
   2-Methyl-4-amino-5-hydroxymethylpyrimidine diphosphate + 4-Methyl-5-(2-phosphoethyl)-thiazole + H+ => Diphosphate + Thiamin monophosphate  (cytosol)
   Genes: WP_069312206.1

10. Thiamine-phosphate kinase (TMPK), EC 2.7.4.16
   ATP + Thiamin monophosphate => ADP + Thiamine diphosphate  (cytosol)
   Genes: WP_069313479.1

11. Pyridoxal 5-phosphate phosphatase (PYDXPP), EC 3.1.3.74
   H2O + Pyridoxal 5'-phosphate => Phosphate + Pyridoxal  (cytosol)
   Genes: WP_077216660.1 or WP_077216904.1

12. Pyridoxal kinase (PYDXK), EC 2.7.1.35
   ATP + Pyridoxal => ADP + H+ + Pyridoxal 5'-phosphate  (cytosol)
   Genes: WP_077216660.1

13. Pyridoxine 5-phosphate phosphatase (PDXPP), EC 3.1.3.74
   H2O + Pyridoxine 5'-phosphate => Phosphate + Pyridoxine  (cytosol)
   Genes: WP_077216660.1

14. Pyridoxine kinase (PYDXNK), EC 2.7.1.35
   ATP + Pyridoxine => ADP + H+ + Pyridoxine 5'-phosphate  (cytosol)
   Genes: WP_077216660.1

15. 4-amino-4-deoxychorismate synthase (ADCS), EC 2.6.1.85
   Chorismate + L-Glutamine => 4-amino-4-deoxychorismate + L-Glutamate  (cytosol)

16. 4-aminobenzoate synthase (ADCL), EC 4.1.3.38
   4-amino-4-deoxychorismate => 4-Aminobenzoate + H+ + Pyruvate  (cytosol)
   Genes: WP_069313340.1 or WP_077216889.1

17. Dihydropteroate synthase (DHPS2), EC 2.5.1.15
   4-Aminobenzoate + 6-hydroxymethyl-dihydropterin pyrophosphate => Dihydropteroate + Diphosphate  (cytosol)
   Genes: WP_077216852.1

18. Dihydrofolate synthase (DHFS), EC 6.3.2.17
   ATP + Dihydropteroate + L-Glutamate => ADP + 7,8-Dihydrofolate + H+ + Phosphate  (cytosol)

19. Dihydrofolate reductase (DHFR), EC 1.5.1.3
   7,8-Dihydrofolate + H+ + Nicotinamide adenine dinucleotide phosphate - reduced <=> Nicotinamide adenine dinucleotide phosphate + 5,6,7,8-Tetrahydrofolate  (cytosol)
   Genes: WP_069312948.1

20. Gamma-glutamylcysteine synthetase (GLUCYS), EC 6.3.2.2
   ATP + L-Cysteine + L-Glutamate => ADP + Gamma-L-Glutamyl-L-cysteine + H+ + Phosphate  (cytosol)

21. Glutathione synthetase (GTHS), EC 6.3.2.3
   ATP + Gamma-L-Glutamyl-L-cysteine + Glycine => ADP + Reduced glutathione + H+ + Phosphate  (cytosol)
   Genes: WP_069312884.1

22. Formaldehyde glutathione ligase (spontaneous) (FALGTHLs), EC 4.4.1.22
   Formaldehyde + Reduced glutathione <=> Hydroxymethylglutathione  (cytosol)
   Genes: none (spontaneous)

23. Formaldehyde dehydrogenase (FALDH2), EC 1.1.1, 1.1.1.284
   Hydroxymethylglutathione + Nicotinamide adenine dinucleotide <=> S-Formylglutathione + H+ + Nicotinamide adenine dinucleotide - reduced  (cytosol)
   Genes: WP_069313045.1

24. S-Formylglutathione hydralase (SFGTHi), EC 3.1.2.12
   S-Formylglutathione + H2O => Formate + Reduced glutathione + H+  (cytosol)

25. Glutathione oxidoreductase (GTHOr), EC 1.8.1.7
   Oxidized glutathione + H+ + Nicotinamide adenine dinucleotide phosphate - reduced <=> 2 Reduced glutathione + Nicotinamide adenine dinucleotide phosphate  (cytosol)

26. Glutamyl-tRNA synthetase (GLUTRS), EC 6.1.1.24
   ATP + L-Glutamate + TRNA (Glu) => AMP + L-Glutamyl-tRNA(Glu) + Diphosphate  (cytosol)
   Genes: WP_069313608.1 or WP_077216950.1

27. Glutamyl-tRNA reductase (GLUTRR), EC 1.2.1.70
   L-Glutamyl-tRNA(Glu) + H+ + Nicotinamide adenine dinucleotide phosphate - reduced => L-Glutamate 1-semialdehyde + Nicotinamide adenine dinucleotide phosphate + TRNA (Glu)  (cytosol)

28. Glutamate-1-semialdehyde aminotransferase (G1SAT), EC 5.4.3.8
   L-Glutamate 1-semialdehyde <=> 5-Amino-4-oxopentanoate  (cytosol)

29. Porphobilinogen synthase (PPBNGS), EC 4.2.1.24
   2 5-Amino-4-oxopentanoate => H+ + 2 H2O + Porphobilinogen  (cytosol)
   Genes: WP_069312942.1

30. Hydroxymethylbilane synthase (HMBS), EC 4.3.1.8
   H2O + 4 Porphobilinogen => Hydroxymethylbilane + 4 Ammonium  (cytosol)
   Genes: WP_069312750.1

31. Uroporphyrinogen-III synthase (UPP3S), EC 4.2.1.75
   Hydroxymethylbilane => H2O + Uroporphyrinogen III  (cytosol)

32. Uroporphyrinogen decarboxylase (uroporphyrinogen III) (UPPDC1), EC 4.1.1.37
   4 H+ + Uroporphyrinogen III => 4 CO2 + Coproporphyrinogen III  (cytosol)
   Genes: WP_069312899.1

33. Oxygen Independent coproporphyrinogen-III oxidase (CPPPGO2), EC 1.3.99.22
   2 S-Adenosyl-L-methionine + Coproporphyrinogen III => 2 CO2 + 2 5'-Deoxyadenosine + 2 L-Methionine + Protoporphyrinogen IX  (cytosol)
   Genes: WP_069312885.1

34. 5'-deoxyadenosine nuclosidase (5DOAN)
   5'-Deoxyadenosine + H2O => 5'-deoxyribose + Adenine  (cytosol)

35. Protoporphyrinogen oxidase (aerobic) (PPPGO), EC 1.3.3.4
   1.5 O2 + Protoporphyrinogen IX => 3 H2O + Protoporphyrin  (cytosol)
   Genes: WP_069313071.1 or WP_069313381.1

36. Ferrochelatase (FCLT), EC 4.99.1.1
   Fe2+ + Protoporphyrin => 2 H+ + Protoheme  (cytosol)
   Genes: WP_069311726.1

37. Heme O synthase (HEMEOS), EC 2.5.1.-
   Farnesyl diphosphate + H2O + Protoheme => Heme O + Diphosphate  (cytosol)
   Genes: WP_069312821.1

38. 4-amino-2-methyl-5-phosphomethylpyrimidine synthetase (AMPMS)
   5-amino-1-(5-phospho-D-ribosyl)imidazole + H2O => 4-Amino-2-methyl-5-phosphomethylpyrimidine + 2 Formate + 4 H+  (cytosol)
   Genes: WP_069312979.1

39. Phosphomethylpyrimidine kinase (PMPK), EC 2.7.4.7
   4-Amino-2-methyl-5-phosphomethylpyrimidine + ATP => 2-Methyl-4-amino-5-hydroxymethylpyrimidine diphosphate + ADP  (cytosol)
   Genes: WP_069312206.1

40. 4-amino-2-methyl-5-phosphomethylpyrimidine synthetase (AMPMS2)
   5-amino-1-(5-phospho-D-ribosyl)imidazole + H2O + Nicotinamide adenine dinucleotide => 4-Amino-2-methyl-5-phosphomethylpyrimidine + 2 Formate + 3 H+ + Nicotinamide adenine dinucleotide - reduced  (cytosol)
   Genes: WP_069312979.1

41. Aspartate 1-decarboxylase (ASP1DC), EC 4.1.1.15
   L-Aspartate + H+ => Beta-Alanine + CO2  (cytosol)
   Genes: WP_069311821.1 or WP_069314298.1

42. Pantothenate synthase (PANTS), EC 6.3.2.1
   Beta-Alanine + ATP + (R)-Pantoate => AMP + H+ + (R)-Pantothenate + Diphosphate  (cytosol)
   Genes: WP_069312928.1

43. Pantothenate kinase (PNTK), EC 2.7.1.33
   ATP + (R)-Pantothenate => D-4'-Phosphopantothenate + ADP + H+  (cytosol)
   Genes: WP_069313042.1

44. Phosphopantothenate-cysteine ligase (PPNCL2), EC 6.3.2.5
   D-4'-Phosphopantothenate + CTP + L-Cysteine => N-((R)-4-Phosphopantothenoyl)-L-cysteine + CMP + H+ + Diphosphate  (cytosol)
   Genes: WP_069312959.1

45. Phosphopantothenoylcysteine decarboxylase (PPCDC), EC 4.1.1.36
   N-((R)-4-Phosphopantothenoyl)-L-cysteine + H+ => CO2 + Pantetheine 4'-phosphate  (cytosol)
   Genes: WP_069312959.1

46. Pantetheine-phosphate adenylyltransferase (PTPATi), EC 2.7.7.3
   ATP + H+ + Pantetheine 4'-phosphate => Dephospho-CoA + Diphosphate  (cytosol)
   Genes: WP_069312417.1

47. Dephospho-CoA kinase (DPCOAK), EC 2.7.1.24
   ATP + Dephospho-CoA => ADP + Coenzyme A + H+  (cytosol)
   Genes: WP_069312631.1 or WP_069312869.1

48. L-aspartate oxidase (ASPO3)
   L-Aspartate + Ubiquinone-8 => H+ + Iminoaspartate + Ubiquinol-8  (cytosol)
   Genes: WP_069312032.1

49. Quinolinate synthase (QULNS), EC 2.5.1.72
   Dihydroxyacetone phosphate + Iminoaspartate => 2 H2O + Phosphate + Quinolinate  (cytosol)

50. Nicotinate-nucleotide diphosphorylase (carboxylating) (NNDPR), EC 2.4.2.19
   2 H+ + 5-Phospho-alpha-D-ribose 1-diphosphate + Quinolinate => CO2 + Nicotinate D-ribonucleotide + Diphosphate  (cytosol)
   Genes: WP_069312703.1

51. L-aspartate oxidase (ASPO5), EC 1.5.99
   L-Aspartate + Fumarate => H+ + Iminoaspartate + Succinate  (cytosol)
   Genes: WP_069312032.1

52. L-aspartate oxidase (ASPO6), EC 1.4.3.16
   L-Aspartate + O2 => H+ + Hydrogen peroxide + Iminoaspartate  (cytosol)
   Genes: WP_069312032.1

53. Biotin synthase (ala-L producing) (BTS2)
   L-Cysteine + Dethiobiotin => L-Alanine + Biotin + 2 H+  (cytosol)
   Genes: WP_069312423.1

54. Biotin synthase (BTS3r), EC 2.8.1.6
   Dethiobiotin + 2 Sulfur <=> Biotin + Hydrogen sulfide  (cytosol)

55. Biotin synthase (BTS4), EC 2.8.1.6
   S-Adenosyl-L-methionine + Dethiobiotin + Sulfur => Biotin + 5'-Deoxyadenosine + H+ + L-Methionine  (cytosol)
   Genes: WP_069312423.1

56. Chorismate pyruvate lyase (CHRPL), EC 4.1.3.40
   Chorismate => 4-Hydroxybenzoate + Pyruvate  (cytosol)
   Genes: WP_077216968.1

57. 3,4-Dihydroxy-2-butanone-4-phosphate synthase (DB4PS), EC 4.1.99.12
   D-Ribulose 5-phosphate => 3,4-dihydroxy-2-butanone 4-phosphate + Formate + H+  (cytosol)
   Genes: WP_069313476.1

58. Riboflavin synthase (RBFSa), EC 2.5.1.78
   4-(1-D-Ribitylamino)-5-aminouracil + 3,4-dihydroxy-2-butanone 4-phosphate => 6,7-Dimethyl-8-(1-D-ribityl)lumazine + 2 H2O + Phosphate  (cytosol)
   Genes: WP_069313477.1

59. Riboflavin synthase (RBFSb), EC 2.5.1.9
   2 6,7-Dimethyl-8-(1-D-ribityl)lumazine => 4-(1-D-Ribitylamino)-5-aminouracil + Riboflavin  (cytosol)
   Genes: WP_069313475.1

60. Flavin reductase (FLVR), EC 1.5.1.41
   H+ + Nicotinamide adenine dinucleotide phosphate - reduced + Riboflavin => Nicotinamide adenine dinucleotide phosphate + Reduced riboflavin  (cytosol)
   Genes: WP_069312406.1

61. Flavin reductase (NAD) (FLVRx), EC 1.5.1.41
   H+ + Nicotinamide adenine dinucleotide - reduced + Riboflavin => Nicotinamide adenine dinucleotide + Reduced riboflavin  (cytosol)
   Genes: WP_069312406.1

62. Riboflavin kinase (RBFK), EC 2.7.1.26
   ATP + Riboflavin => ADP + FMN + H+  (cytosol)
   Genes: WP_069312521.1

63. FMN adenylyltransferase (FMNAT), EC 2.7.7.2
   ATP + FMN + H+ => Flavin adenine dinucleotide oxidized + Diphosphate  (cytosol)
   Genes: WP_069312521.1

64. FMN reductase (FMNRx), EC 1.5.1.42
   FMN + H+ + Nicotinamide adenine dinucleotide - reduced => Reduced FMN + Nicotinamide adenine dinucleotide  (cytosol)
   Genes: WP_069312406.1 or WP_069313074.1

65. FMN reductase (FMNRx2), EC 1.5.1.39
   FMN + H+ + Nicotinamide adenine dinucleotide phosphate - reduced => Reduced FMN + Nicotinamide adenine dinucleotide phosphate  (cytosol)
   Genes: WP_069312406.1

66. FAD reductase (FADRx), EC 1.5.1.45
   Flavin adenine dinucleotide oxidized + H+ + Nicotinamide adenine dinucleotide - reduced => Flavin adenine dinucleotide reduced + Nicotinamide adenine dinucleotide  (cytosol)
   Genes: WP_069312406.1

67. Fe(III) reduction (FE3Ri)
   Flavin adenine dinucleotide reduced + 2 Fe3+ => Flavin adenine dinucleotide oxidized + 2 Fe2+ + 2 H+  (cytosol)
   Genes: WP_069312406.1

68. GDP diphosphokinase (GDPDPK), EC 2.7.6.5
   ATP + GDP => AMP + H+ + Guanosine 3',5'-bis(diphosphate)  (cytosol)
   Genes: WP_069312134.1

69. Guanosine-3',5'-bis(diphosphate) 3'-diphosphatase (PPGPPDP), EC 3.1.7.2
   H2O + Guanosine 3',5'-bis(diphosphate) => GDP + Diphosphate  (cytosol)
   Genes: WP_069312134.1 or WP_069313577.1

70. GTP cyclohydrolase I (GTPCI), EC 3.5.4.16
   GTP + H2O => 2-Amino-4-hydroxy-6-(erythro-1,2,3-trihydroxypropyl)dihydropteridine triphosphate + Formate + H+  (cytosol)
   Genes: WP_077216750.1

71. Dihydroneopterin triphosphate pyrophosphatase (DNTPPA), EC 3.6.1.67
   2-Amino-4-hydroxy-6-(erythro-1,2,3-trihydroxypropyl)dihydropteridine triphosphate + H2O => Dihydroneopterin monophosphate + H+ + Diphosphate  (cytosol)
   Genes: WP_069311620.1 or WP_069312707.1 or WP_069313062.1 or WP_069313158.1 or WP_069314343.1

72. Dihydroneopterin monophosphate dephosphorylase (DNMPPA), EC 3.6.1.-
   Dihydroneopterin monophosphate + H2O => Dihydroneopterin + Phosphate  (cytosol)
   Genes: WP_069311620.1 or WP_069313062.1 or WP_069313158.1

73. Dihydroneopterin aldolase reversible (DHNPA2r), EC 4.1.2.25
   Dihydroneopterin <=> 6-hydroxymethyl dihydropterin + Glycolaldehyde  (cytosol)
   Genes: WP_077216909.1

74. 6-hydroxymethyl-dihydropterin pyrophosphokinase (HPPK2), EC 2.7.6.3
   6-hydroxymethyl dihydropterin + ATP => 6-hydroxymethyl-dihydropterin pyrophosphate + AMP + H+  (cytosol)
   Genes: WP_069312675.1

75. GTP cyclohydrolase II (25drapp) (GTPCII2), EC 3.5.4.25
   GTP + 3 H2O => 2,5-Diamino-6-(ribosylamino)-4-(3H)-pyrimidinone 5'-phosphate + Formate + 2 H+ + Diphosphate  (cytosol)
   Genes: WP_069313476.1

76. Diaminohydroxyphosphoribosylaminopryrimidine deaminase (25drapp) (DHPPDA2), EC 3.5.4.26
   2,5-Diamino-6-(ribosylamino)-4-(3H)-pyrimidinone 5'-phosphate + H+ + H2O => 5-Amino-6-(5'-phosphoribosylamino)uracil + Ammonium  (cytosol)
   Genes: WP_069313895.1

77. 5-amino-6-(5-phosphoribosylamino)uracil reductase (APRAUR), EC 1.1.1.193
   5-Amino-6-(5'-phosphoribosylamino)uracil + H+ + Nicotinamide adenine dinucleotide phosphate - reduced => 5-Amino-6-(5'-phosphoribitylamino)uracil + Nicotinamide adenine dinucleotide phosphate  (cytosol)
   Genes: WP_069313895.1

78. Pyrimidine phosphatase (PMDPHT), EC 3.1.3.-
   5-Amino-6-(5'-phosphoribitylamino)uracil + H2O => 4-(1-D-Ribitylamino)-5-aminouracil + Phosphate  (cytosol)

79. GTP diphosphokinase (GTPDPK), EC 2.7.6.5
   ATP + GTP => AMP + Guanosine 3'-diphosphate 5'-triphosphate + H+  (cytosol)
   Genes: WP_077216969.1

80. Guanosine 3'-diphosphate 5'-triphosphate 3'-diphosphatase (GDPTPDP), EC 3.1.7.2
   Guanosine 3'-diphosphate 5'-triphosphate + H2O => GTP + Diphosphate  (cytosol)
   Genes: WP_069312134.1 or WP_069313577.1

81. Guanosine-5'-triphosphate,3'-diphosphate diphosphatase (GTPDPDP), EC 3.6.1.40
   Guanosine 3'-diphosphate 5'-triphosphate + H2O => H+ + Phosphate + Guanosine 3',5'-bis(diphosphate)  (cytosol)
   Genes: WP_069312944.1

82. Hydroxymethylpyrimidine kinase (ATP) (HMPK1), EC 2.7.1.49
   4-Amino-5-hydroxymethyl-2-methylpyrimidine + ATP => 4-Amino-2-methyl-5-phosphomethylpyrimidine + ADP + H+  (cytosol)
   Genes: WP_069312050.1 or WP_069312206.1 or WP_077216660.1

83. Isopentenyl-diphosphate D-isomerase (IPDDI), EC 5.3.3.2
   Isopentenyl diphosphate <=> Dimethylallyl diphosphate  (cytosol)

84. Dimethylallyltranstransferase (DMATT), EC 2.5.1.1
   Dimethylallyl diphosphate + Isopentenyl diphosphate => Geranyl diphosphate + Diphosphate  (cytosol)

85. Geranyltranstransferase (GRTT), EC 2.5.1.10
   Geranyl diphosphate + Isopentenyl diphosphate => Farnesyl diphosphate + Diphosphate  (cytosol)

86. Octaprenyl pyrophosphate synthase (OCTDPS), EC 2.5.1.90
   Farnesyl diphosphate + 5 Isopentenyl diphosphate => All-trans-Octaprenyl diphosphate + 5 Diphosphate  (cytosol)
   Genes: WP_069312463.1

87. 1,4-dihydroxy-2-naphthoate octaprenyltransferase (DHNAOT)
   1,4-Dihydroxy-2-naphthoate + All-trans-Octaprenyl diphosphate => 2-Demethylmenaquinone 8 + CO2 + H+ + Diphosphate  (cytosol)

88. S-adenosylmethione:2-demethylmenaquinone methyltransferase (AMMQT8_2)
   2-Demethylmenaquinone 8 + S-Adenosyl-L-methionine => S-Adenosyl-L-homocysteine + H+ + Menaquinone 8  (cytosol)
   Genes: WP_069312577.1

89. L-aspartate oxidase (ASPO4)
   L-Aspartate + Menaquinone 8 => H+ + Iminoaspartate + Menaquinol 8  (cytosol)
   Genes: WP_069312032.1

90. 1,4-dihydroxy-2-naphthoate octaprenyltransferase (DHNAOT4), EC 2.5.1.74
   1,4-Dihydroxy-2-naphthoate + H+ + All-trans-Octaprenyl diphosphate => 2-Demethylmenaquinol 8 + CO2 + Diphosphate  (cytosol)

91. S-adenosylmethione:2-demthylmenaquinole methyltransferase (menaquinone 8) (AMMQLT8), EC 2.1.1.163
   2-Demethylmenaquinol 8 + S-Adenosyl-L-methionine => S-Adenosyl-L-homocysteine + H+ + Menaquinol 8  (cytosol)
   Genes: WP_069312577.1

92. Undecaprenyl diphosphate synthase (UDCPDPS), EC 2.5.1, 2.5.1.31, 2.5.1.
   Farnesyl diphosphate + 8 Isopentenyl diphosphate => 8 Diphosphate + Undecaprenyl diphosphate  (cytosol)
   Genes: WP_069313431.1

93. 3-methyl-2-oxobutanoate hydroxymethyltransferase (MOHMT), EC 2.1.2.11
   3-Methyl-2-oxobutanoate + H2O + 5,10-Methylenetetrahydrofolate => 2-Dehydropantoate + 5,6,7,8-Tetrahydrofolate  (cytosol)
   Genes: WP_069313801.1

94. 2-dehydropantoate 2-reductase (DPR), EC 1.1.1.169
   2-Dehydropantoate + H+ + Nicotinamide adenine dinucleotide phosphate - reduced => Nicotinamide adenine dinucleotide phosphate + (R)-Pantoate  (cytosol)

95. NAD kinase (NADK), EC 2.7.1.23
   ATP + Nicotinamide adenine dinucleotide => ADP + H+ + Nicotinamide adenine dinucleotide phosphate  (cytosol)
   Genes: WP_069312641.1

96. NAD nucleosidase (NADN), EC 3.5.1.-
   H2O + Nicotinamide adenine dinucleotide => ADPribose + H+ + Nicotinamide  (cytosol)

97. NAD synthase (nh3) (NADS1), EC 6.3.1.5
   ATP + Deamino-NAD+ + Ammonium => AMP + H+ + Nicotinamide adenine dinucleotide + Diphosphate  (cytosol)
   Genes: WP_069313284.1

98. Naphthoate synthase (NPHS), EC 4.1.3.36
   O-Succinylbenzoyl-CoA => Coenzyme A + 1,4-Dihydroxy-2-naphthoate  (cytosol)
   Genes: WP_069312433.1

99. Pyridoxamine kinase (PYDAMK), EC 2.7.1.35
   ATP + Pyridoxamine => ADP + H+ + Pyridoxamine 5'-phosphate  (cytosol)
   Genes: WP_077216660.1

100. Ribosylnicotinamide kinase (RNMK), EC 2.7.1.22
   ATP + N Ribosylnicotinamide C11H15N2O5 => ADP + H+ + NMN  (cytosol)
   Genes: WP_069314539.1

101. Nicotinamide-nucleotide adenylyltransferase (NMNAT), EC 2.7.7.18
   ATP + H+ + NMN => Nicotinamide adenine dinucleotide + Diphosphate  (cytosol)
   Genes: WP_069312570.1 or WP_069314539.1

102. Biotin synthase (BTS5)
   [2Fe-2S] iron-sulfur cluster + S-Adenosyl-L-methionine + Dethiobiotin => [2Fe-1S] desulfurated iron-sulfur cluster + Biotin + 5'-Deoxyadenosine + H+ + L-Methionine  (cytosol)
   Genes: WP_069312423.1

103. ISC [2Fe-2S] regeneration (I2FE2SR)
   [2Fe-1S] desulfurated iron-sulfur cluster + IscS with bound sulfur + IscU scaffold protein => 4 H+ + IscS sulfur acceptor protein + IscU with bound [2Fe-2S] cluster  (cytosol)

104. ISC Cysteine desulfuration (ICYSDS)
   L-Cysteine + IscS sulfur acceptor protein => L-Alanine + IscS with bound sulfur  (cytosol)
   Genes: WP_069313593.1

105. ISC [2Fe-2S] Transfer (I2FE2ST)
   4 H+ + IscU with bound [2Fe-2S] cluster => [2Fe-2S] iron-sulfur cluster + IscU scaffold protein  (cytosol)

Genes: WP_069313536.1, WP_069313340.1, WP_077216889.1, WP_069313473.1, WP_069312577.1, WP_069312979.1, WP_069313895.1, WP_069311821.1, WP_069314298.1, WP_069312032.1, WP_069312423.1, WP_077216968.1, WP_069312885.1, WP_069313476.1, WP_069312948.1, WP_077216909.1, WP_077216852.1, WP_069311620.1, WP_069313062.1, WP_069313158.1, WP_069312707.1, WP_069314343.1, WP_069312631.1, WP_069312869.1, WP_069312406.1, WP_069313045.1, WP_069311726.1, WP_069312521.1, WP_069313074.1, WP_069312134.1, WP_069313577.1, WP_069313608.1, WP_077216950.1, WP_069312884.1, WP_077216750.1, WP_069312944.1, WP_077216969.1, WP_069312821.1, WP_069312750.1, WP_069312050.1, WP_069312206.1, WP_077216660.1, WP_069312675.1, WP_069313593.1, WP_069313801.1, WP_069312641.1, WP_069313284.1, WP_069312570.1, WP_069314539.1, WP_069312703.1, WP_069312433.1, WP_069312463.1, WP_069312928.1, WP_069311676.1, WP_069312980.1, WP_069312026.1, WP_077216782.1, WP_069313042.1, WP_069312942.1, WP_069312959.1, WP_069313071.1, WP_069313381.1, WP_069312417.1, WP_077216904.1, WP_069313477.1, WP_069313475.1, WP_069311606.1, WP_069313479.1, WP_069313431.1, WP_069312899.1